# Inositol phosphate metabolism - Desulfofustis limnaeus
KEGG pathway dlm00562
Organism: Desulfofustis limnaeus (Prokaryotes > Bacteria > Thermodesulfobacteriota > Desulfofustis)
The steps and any description are KEGG's general ones. This genome's genes are matched to them by orthology.
Class: Metabolism > Carbohydrate metabolism

## Reactions
* 1D-myo-Inositol 3-phosphate => myo-Inositol. 1D-myo-Inositol 3-phosphate + H2O <=> myo-Inositol + Orthophosphate (R01187, EC 3.1.3.25). Catalysed by myo-inositol-1(or 4)-monophosphatase: suhB (DPPLL_11500).
* Inositol 1-phosphate => myo-Inositol. Inositol 1-phosphate + H2O <=> myo-Inositol + Orthophosphate (R01185, EC 3.1.3.25). Catalysed by myo-inositol-1(or 4)-monophosphatase: suhB.
* 3-Oxopropanoate => Acetyl-CoA. 3-Oxopropanoate + CoA + NAD+ <=> Acetyl-CoA + CO2 + NADH + H+ (R00705, EC 1.2.1.18, 1.2.1.27). Catalysed by malonate-semialdehyde dehydrogenase (acetylating) / methylmalonate-semialdehyde dehydrogenase: mmsA-1 (DPPLL_23000).
* 3-Oxopropanoate => Acetyl-CoA. 3-Oxopropanoate + CoA + NADP+ <=> Acetyl-CoA + CO2 + NADPH + H+ (R00706, EC 1.2.1.18). Catalysed by malonate-semialdehyde dehydrogenase (acetylating) / methylmalonate-semialdehyde dehydrogenase: mmsA-1.
* Glycerone phosphate => D-Glyceraldehyde 3-phosphate. D-Glyceraldehyde 3-phosphate <=> Glycerone phosphate (R01015, EC 5.3.1.1). Catalysed by triosephosphate isomerase (TIM): tpiA (DPPLL_01000), tpi (DPPLL_29260).
* myo-Inositol 4-phosphate => myo-Inositol. myo-Inositol 4-phosphate + H2O <=> myo-Inositol + Orthophosphate (R01186, EC 3.1.3.25). Catalysed by myo-inositol-1(or 4)-monophosphatase: suhB.
